# RNA processing > organelle machinery > RNA modification > C-to-U RNA editing > PPR-type RNA editing factor activities > RNA editing factor (MEF100)

Organism: Beta vulgaris subsp. vulgaris
Source: MapMan bin assignment (MapMan store resource 534)

Genes assigned to this bin (1):
- bv_013230_ipnz

Identifier: 16.6.2.2.4.65
Parent bin: RNA processing > organelle machinery > RNA modification > C-to-U RNA editing > PPR-type RNA editing factor activities
